One carbon pool by folate in Phyllobacterium sp.
Subsystem of Phyllobacterium_sp__MAG_01__testmultiplegenomes_RAST_fbamodel_SEED_model (TheMEMOLab/SalmonMicrobialGenomeAtlas_SMGA), a genome-scale metabolic model of Phyllobacterium sp.. It holds 5 reactions and 6 genes.
The model file names no subsystems; reactions are grouped by the subsystem or pathway that their identifiers have in BiGG, VMH, KEGG or MetaCyc, so a group may be only a fragment of its pathway.

1. Formate:tetrahydrofolate ligase (ADP-forming) (rxn00690_c0), EC 6.3.4.3
   ATP + Formate + Tetrahydrofolate => ADP + Phosphate + 10-Formyltetrahydrofolate  (cytosol_0)
   Genes: Phyllobacterium_sp._MAG_01__testmultiplegenomes.RAST.CDS.2067

2. rxn03005 (rxn03005_c0), EC 2.1.2.2
   2 H+ + Tetrahydrofolate + N-Formyl-GAR <=> H2O + 5-10-Methenyltetrahydrofolate + GAR  (cytosol_0)
   Genes: Phyllobacterium_sp._MAG_01__testmultiplegenomes.RAST.CDS.1854

3. S Aminomethyldihydrolipoylprotein 6S tetrahydrofolate aminomethyltransferase ammonia forming (rxn01652_c0), EC 2.1.2.10
   H2O + 5-10-Methenyltetrahydrofolate <=> H+ + 5-Formyltetrahydrofolate  (cytosol_0)
   Genes: Phyllobacterium_sp._MAG_01__testmultiplegenomes.RAST.CDS.1268

4. 5,6,7,8-Tetrahydrofolate:NADP+ oxidoreductase (rxn00686_c0), EC 1.5.1.3
   NADP + Tetrahydrofolate <=> NADPH + H+ + Dihydrofolate  (cytosol_0)
   Genes: (Phyllobacterium_sp._MAG_01__testmultiplegenomes.RAST.CDS.781 or Phyllobacterium_sp._MAG_01__testmultiplegenomes.RAST.CDS.638) or Phyllobacterium_sp._MAG_01__testmultiplegenomes.RAST.CDS.3471

5. Dihydrofolate:NADP+ oxidoreductase (rxn01602_c0), EC 1.5.1.3
   NADP + Dihydrofolate <=> NADPH + H+ + Folate  (cytosol_0)
   Genes: (Phyllobacterium_sp._MAG_01__testmultiplegenomes.RAST.CDS.638 or Phyllobacterium_sp._MAG_01__testmultiplegenomes.RAST.CDS.781) or Phyllobacterium_sp._MAG_01__testmultiplegenomes.RAST.CDS.3471